Organism: Bombilactobacillus mellifer. Proteins placed by automatic annotation (unreviewed entries).

Member: tRNA (guanine(46)-N(7))-methyltransferase (EC 2.1.1.33). Genes: trmB (JG30_05500, A0A0F4LXQ3)
  guanosine(46) in tRNA + S-adenosyl-L-methionine = N(7)-methylguanosine(46) in tRNA + S-adenosyl-L-homocysteine [RHEA:42708]

Pathway: N(7)-methylguanine-tRNA biosynthesis (trna modification) in Bombilactobacillus mellifer.
